Target: Catsper4
Organism: Mus musculus (translated from human by orthology)
Evidence: text mining, prediction, high-throughput screens or automatic expansion of pathway diagrams; not curated as such by hand
Identifier: Q8BVN3
Protein name: Cation channel sperm-associated protein 4

Text-mined or predicted regulation:
1. Transcription factors without a cited paper, each regulates transcription of Catsper4: Ctcf, Egr1, Stat1 [PAZAR, DoRothEA confidence D]